Folate metabolism in Actinomyces bowdenii OH5050
Subsystem of AGORA2 Actinomyces bowdenii OH5050, a genome-scale metabolic model of Actinomyces bowdenii OH5050, version 2.01. It holds 21 reactions and 14 genes.

1. 4-amino-4-deoxychorismate synthase, EC 2.6.1.85
   chorismate + L-glutamine -> 4-amino-4-deoxychorismate + L-glutamate  (cytosol)
   Genes: Actinomyces_bowdenii_OH5050__.RAST.CDS.1071

2. dihydrofolate synthase, EC 6.3.2.12
   ATP + Dihydropteroate + L-glutamate -> ADP + 7,8-Dihydrofolate + proton + hydrogenphosphate  (cytosol)
   Genes: Actinomyces_bowdenii_OH5050__.RAST.CDS.1829 and Actinomyces_bowdenii_OH5050__.RAST.CDS.1829

3. dihydrofolate reductase, EC 1.5.1.3
   7,8-Dihydrofolate + Nicotinamide adenine dinucleotide phosphate <-> Folate + Nicotinamide adenine dinucleotide phosphate - reduced  (cytosol)
   Genes: Actinomyces_bowdenii_OH5050__.RAST.CDS.16 or Actinomyces_bowdenii_OH5050__.RAST.CDS.523

4. Dihydrofolate Reductase, EC 1.5.1.3
   7,8-Dihydrofolate + proton + Nicotinamide adenine dinucleotide phosphate - reduced <-> Nicotinamide adenine dinucleotide phosphate + 5,6,7,8-Tetrahydrofolate  (cytosol)
   Genes: Actinomyces_bowdenii_OH5050__.RAST.CDS.523 or Actinomyces_bowdenii_OH5050__.RAST.CDS.16

5. TetrahydrofolateL-glutamate gamma-ligase (ADP-forming), EC 6.3.2.17
   ATP + L-glutamate + 5,6,7,8-Tetrahydrofolate -> ADP + proton + hydrogenphosphate + Tetrahydrofolyl-[Glu](2)  (cytosol)
   Genes: Actinomyces_bowdenii_OH5050__.RAST.CDS.1829 and Actinomyces_bowdenii_OH5050__.RAST.CDS.1829

6. Formate-Tetrahydrofolate Ligase, EC 6.3.2.17
   ATP + Formate + 5,6,7,8-Tetrahydrofolate -> 10-Formyltetrahydrofolate + ADP + hydrogenphosphate  (cytosol)
   Genes: Actinomyces_bowdenii_OH5050__.RAST.CDS.2162

7. Folylpolyglutamate Synthetase (10Fthf), EC 6.3.2.17
   10-Formyltetrahydrofolate + ATP + 4 L-glutamate -> 10-formyltetrahydrofolate-[Glu](5) + ADP + 3 Water + proton + hydrogenphosphate  (cytosol)
   Genes: Actinomyces_bowdenii_OH5050__.RAST.CDS.1829 and Actinomyces_bowdenii_OH5050__.RAST.CDS.1829

8. formyltetrahydrofolate deformylase, EC 3.5.1.10
   10-Formyltetrahydrofolate + Water -> Formate + proton + 5,6,7,8-Tetrahydrofolate  (cytosol)
   Genes: Actinomyces_bowdenii_OH5050__.RAST.CDS.94

9. Methenyltetrahydrofolate Cyclohydrolase, EC 3.5.4.9
   Water + 5,10-Methenyltetrahydrofolate <-> 10-Formyltetrahydrofolate + proton  (cytosol)
   Genes: Actinomyces_bowdenii_OH5050__.RAST.CDS.2162 or (Actinomyces_bowdenii_OH5050__.RAST.CDS.85 and Actinomyces_bowdenii_OH5050__.RAST.CDS.85)

10. alkaline phosphatase (Dihydroneopterin), EC 3.1.3.1
   7,8-dihydroneopterin 3-triphosphate(4-) + 3 Water -> Dihydroneopterin + 2 proton + 3 hydrogenphosphate  (cytosol)
   Genes: Actinomyces_bowdenii_OH5050__.RAST.CDS.907

11. Meso-diaminopimelate D-dehydrogenase, EC 1.4.1.16
   meso-2,6-Diaminoheptanedioate + Water + Nicotinamide adenine dinucleotide phosphate <-> proton + L-2-Amino-6-oxopimelate + Nicotinamide adenine dinucleotide phosphate - reduced + Ammonium  (cytosol)
   Genes: Actinomyces_bowdenii_OH5050__.RAST.CDS.1058

12. dihydropteroate synthase, EC 2.5.1.15
   2-Amino-4-hydroxy-6-hydroxymethyl-7,8-dihydropteridine + 4-Aminobenzoate -> Dihydropteroate + Water  (cytosol)
   Genes: Actinomyces_bowdenii_OH5050__.RAST.CDS.355

13. 5-Formethyltetrahydrofolate Cyclo-Ligase, EC 6.3.3.2
   5-formyltetrahydrofolate(2-) + ATP -> ADP + 5,10-Methenyltetrahydrofolate + hydrogenphosphate  (cytosol)
   Genes: Actinomyces_bowdenii_OH5050__.RAST.CDS.2704

14. Methylenetetrahydrofolate Dehydrogenase (NADP), EC 1.5.1.5
   5,10-Methylenetetrahydrofolate + Nicotinamide adenine dinucleotide phosphate <-> 5,10-Methenyltetrahydrofolate + Nicotinamide adenine dinucleotide phosphate - reduced  (cytosol)
   Genes: Actinomyces_bowdenii_OH5050__.RAST.CDS.85 and Actinomyces_bowdenii_OH5050__.RAST.CDS.85

15. 2-amino-4-hydroxy-6-hydroxymethyldihydropteridine diphosphokinase, EC 2.7.6.3
   2-Amino-4-hydroxy-6-hydroxymethyl-7,8-dihydropteridine + ATP -> 2-Amino-4-hydroxy-6-hydroxymethyl-7,8-dihydropteridine diphosphate + AMP + proton  (cytosol)
   Genes: Actinomyces_bowdenii_OH5050__.RAST.CDS.354

16. dihydropteroate synthase, EC 2.5.1.15
   2-Amino-4-hydroxy-6-hydroxymethyl-7,8-dihydropteridine diphosphate + 4-Aminobenzoate -> Dihydropteroate + Diphosphate  (cytosol)
   Genes: Actinomyces_bowdenii_OH5050__.RAST.CDS.355

17. methylenetetrahydrofolate reductase NADPH2, EC 1.5.1.20
   5-Methyltetrahydrofolate + Nicotinamide adenine dinucleotide phosphate <-> 2 proton + 5,10-Methylenetetrahydrofolate + Nicotinamide adenine dinucleotide phosphate - reduced  (cytosol)
   Genes: Actinomyces_bowdenii_OH5050__.RAST.CDS.2425

18. GTP 7, 8-8, 9-Dihydrolase, EC 3.5.4.16
   GTP + Water -> Formamidopyrimidine nucleoside triphosphate  (cytosol)
   Genes: Actinomyces_bowdenii_OH5050__.RAST.CDS.362

19. Formamidopyrimidine Nucleoside Triphosphate 7, 8-8, 9-Dihydrolase, EC 3.5.4.16
   Formamidopyrimidine nucleoside triphosphate + Water -> 2,5-Diaminopyrimidine nucleoside triphosphate + Formate + proton  (cytosol)
   Genes: Actinomyces_bowdenii_OH5050__.RAST.CDS.362

20. GTP 7, 8-8, 9-Dihydrolase, EC 3.5.4.16
   2,5-Diaminopyrimidine nucleoside triphosphate -> 2,5-Diamino-6-(5-triphosphoryl-3,4-trihydroxy-2-oxopentyl)- amino-4-oxopyrimidine  (cytosol)
   Genes: Actinomyces_bowdenii_OH5050__.RAST.CDS.362

21. 2-Amino-4-Hydroxy-6- (Erythro-1, 2, 3-Trihydroxypropyl) Dihydropteridine Triphosphate 7, 8-8, 9-Dihydrolase, EC 3.5.4.16
   7,8-dihydroneopterin 3-triphosphate(4-) + Water -> 2,5-Diamino-6-(5-triphosphoryl-3,4-trihydroxy-2-oxopentyl)- amino-4-oxopyrimidine  (cytosol)
   Genes: Actinomyces_bowdenii_OH5050__.RAST.CDS.362

Genes: Actinomyces_bowdenii_OH5050__.RAST.CDS.1071, Actinomyces_bowdenii_OH5050__.RAST.CDS.907, Actinomyces_bowdenii_OH5050__.RAST.CDS.1058, Actinomyces_bowdenii_OH5050__.RAST.CDS.16, Actinomyces_bowdenii_OH5050__.RAST.CDS.523, Actinomyces_bowdenii_OH5050__.RAST.CDS.1829, Actinomyces_bowdenii_OH5050__.RAST.CDS.355, Actinomyces_bowdenii_OH5050__.RAST.CDS.2704, Actinomyces_bowdenii_OH5050__.RAST.CDS.94, Actinomyces_bowdenii_OH5050__.RAST.CDS.2162, Actinomyces_bowdenii_OH5050__.RAST.CDS.354, Actinomyces_bowdenii_OH5050__.RAST.CDS.2425, Actinomyces_bowdenii_OH5050__.RAST.CDS.85, Actinomyces_bowdenii_OH5050__.RAST.CDS.362